Organism: Escherichia fergusonii ATCC 35469. Proteins placed by automatic annotation (unreviewed entries).

Member: aconitate hydratase (EC 4.2.1.3); 2-methylcitrate dehydratase (EC 4.2.1.79). Genes: prpD (EFER_2658, B7LMM0)
  citrate = D-threo-isocitrate [RHEA:10336]
  (2S,3S)-2-methylcitrate = 2-methyl-cis-aconitate + H2O [RHEA:17725]
Member: aconitate hydratase (EC 4.2.1.3); 2-methylisocitrate dehydratase (EC 4.2.1.99). Genes: EFER_3669 (B7LU23), acnB (EFER_0139, B7LVY0)
  citrate = D-threo-isocitrate [RHEA:10336]
  (2S,3R)-3-hydroxybutane-1,2,3-tricarboxylate = 2-methyl-cis-aconitate + H2O [RHEA:17941]
Member: methylisocitrate lyase (EC 4.1.3.30). Genes: prpB (EFER_2660, B7LMM2)
  (2S,3R)-3-hydroxybutane-1,2,3-tricarboxylate = pyruvate + succinate [RHEA:16809]

Pathway: propanoate degradation (organic acid metabolism) in Escherichia fergusonii ATCC 35469.
